Organism: Mus musculus (translated from human by orthology)
Evidence: text mining, prediction, high-throughput screens or automatic expansion of pathway diagrams; not curated as such by hand

Text-mined or predicted regulation:
1. Transcription factors without a cited paper, each regulates transcription of [this gene product]: Ctcf, Egr1, Esr1, Fos, Foxa1, Prdm14, Stat1, Tfap2c [PAZAR, DoRothEA confidence D]; Klf9, Nanog, Pou4f2, Pou5f1, Rbpj, Six2, Smad4, Sox11 [ReMap, DoRothEA confidence D]

Target: Stox2
Identifier: Q499E5
Protein name: Storkhead-box protein 2